EMBL GEMs Wohlfahrtiimonas larvae kbl006: Cysteine Metabolism
Organism: Wohlfahrtiimonas larvae kbl006
5 reactions and 9 genes.
The model file names no subsystems; reactions are grouped by the subsystem or pathway that their identifiers have in BiGG, VMH, KEGG or MetaCyc, so a group may be only a fragment of its pathway.

reaction | equation | compartment | EC | gene rule | PMID
AMPTASECG: Alanyl aminopeptidase (cys-gly) | Cys-Gly + H2O → L-Cysteine + Glycine | cytosol | 3.4.13.18 | WP_077924581.1 or WP_077924731.1 or WP_077924810.1 or WP_077925412.1 or WP_077925429.1 | -
CYSDSF: Cysteine desulfurase | L-Cysteine → L-Alanine + Sulfur | cytosol | - | WP_077924731.1 | -
SADT2: Sulfate adenyltransferase | ATP + GTP + H2O + Sulfate → Adenosine 5'-phosphosulfate + GDP + Phosphate + Diphosphate | cytosol | 2.7.7.4 | WP_077925825.1 | -
SERAT: Serine O-acetyltransferase | Acetyl-CoA + L-Serine ⇌ O-Acetyl-L-serine + Coenzyme A | cytosol | 2.3.1.30 | WP_077924835.1 | -
CYSS: Cysteine synthase | O-Acetyl-L-serine + Hydrogen sulfide → Acetate + L-Cysteine + H+ | cytosol | 2.5.1.65 | WP_077925276.1 or WP_077925707.1 | -